L-valine degradation in Trichuris trichiura

Class: Amino-acid degradation. Proteins placed by automatic annotation (unreviewed entries).

Member: 3-hydroxyisobutyryl-CoA hydrolase (EC 3.1.2.4). Genes: TTRE_0000510001 (A0A077ZB61)
  3-hydroxy-2-methylpropanoyl-CoA + H2O = 3-hydroxy-2-methylpropanoate + CoA + H(+) [RHEA:20888]
